Galactose metabolism in Mycobacterium basiliense

Class: Carbohydrate metabolism. Proteins placed by automatic annotation (unreviewed entries).

Member: galactokinase (EC 2.7.1.6). Genes: galK (MB901379_00803, A0A3S5CZJ0)
  alpha-D-galactose + ATP = alpha-D-galactose 1-phosphate + ADP + H(+) [RHEA:13553]
Member: UDP-glucose--hexose-1-phosphate uridylyltransferase (EC 2.7.7.12). Genes: galT (MB901379_00802, A0A447G9V7)
  alpha-D-galactose 1-phosphate + UDP-alpha-D-glucose = alpha-D-glucose 1-phosphate + UDP-alpha-D-galactose [RHEA:13989]
